Lipid IV(A) biosynthesis in Flavobacterium dankookense

Class: Glycolipid biosynthesis. Proteins placed by automatic annotation (unreviewed entries).

Sub-pathway: lipid IV(A) from (3R)-3-hydroxytetradecanoyl-[acyl-carrier-protein] and UDP-N-acetyl-alpha-D-glucosamine
Step 2 of 6: UDP-3-O-acyl-N-acetylglucosamine deacetylase (EC 3.5.1.108); 3-hydroxyacyl-[acyl-carrier-protein] dehydratase (EC 4.2.1.59). Genes: fabZ (BC748_2500, A0A4R6Q6B8)
  a UDP-3-O-[(3R)-3-hydroxyacyl]-N-acetyl-alpha-D-glucosamine + H2O = a UDP-3-O-[(3R)-3-hydroxyacyl]-alpha-D-glucosamine + acetate [RHEA:67816]
  a (3R)-hydroxyacyl-[ACP] = a (2E)-enoyl-[ACP] + H2O [RHEA:13097]
Step 6 of 6: tetraacyldisaccharide 4'-kinase (EC 2.7.1.130). Genes: lpxK (BC748_2475, A0A4R6Q8G9)
  a lipid A disaccharide + ATP = a lipid IVA + ADP + H(+) [RHEA:67840]
